Fatty acid beta-oxidation in Melospiza melodia

Class: Lipid metabolism. Proteins placed by automatic annotation (unreviewed entries).

Member: carnitine O-palmitoyltransferase (EC 2.3.1.21). Genes: Cpt1a (MELMEL_R01714, A0A7K4PBN5)
  (R)-carnitine + hexadecanoyl-CoA = O-hexadecanoyl-(R)-carnitine + CoA [RHEA:12661]
Member: enoyl-CoA hydratase (EC 4.2.1.17); long-chain-3-hydroxyacyl-CoA dehydrogenase (EC 1.1.1.211). Genes: Hadha (MELMEL_R01583, A0A7K4PMM0)
  a (3S)-3-hydroxyacyl-CoA = a (2E)-enoyl-CoA + H2O [RHEA:16105]
  a 4-saturated-(3S)-3-hydroxyacyl-CoA = a (3E)-enoyl-CoA + H2O [RHEA:20724]
  (3S)-hydroxyhexadecanoyl-CoA + NAD(+) = 3-oxohexadecanoyl-CoA + NADH + H(+) [RHEA:31159]
  (3S)-hydroxydecanoyl-CoA + NAD(+) = 3-oxodecanoyl-CoA + NADH + H(+) [RHEA:31187]
  (3S)-hydroxyoctanoyl-CoA + NAD(+) = 3-oxooctanoyl-CoA + NADH + H(+) [RHEA:31195]
  (3S)-hydroxyhexadecanoyl-CoA = (2E)-hexadecenoyl-CoA + H2O [RHEA:31163]
  (3S)-hydroxyoctanoyl-CoA = (2E)-octenoyl-CoA + H2O [RHEA:31199]
  (3S)-3-hydroxydodecanoyl-CoA = (2E)-dodecenoyl-CoA + H2O [RHEA:31075]
  (3S)-3-hydroxydodecanoyl-CoA + NAD(+) = 3-oxododecanoyl-CoA + NADH + H(+) [RHEA:31179]
  (3S)-hydroxytetradecanoyl-CoA + NAD(+) = 3-oxotetradecanoyl-CoA + NADH + H(+) [RHEA:31167]
  a long-chain (3S)-3-hydroxy fatty acyl-CoA + NAD(+) = a long-chain 3-oxo-fatty acyl-CoA + NADH + H(+) [RHEA:52656]
  1'-[1,2-di-(9Z,12Z-octadecadienoyl)-sn-glycero-3-phospho]-3'-[1-(9Z,12Z-octadecadienoyl)-sn-glycero-3-phospho]-glycerol + (9Z)-octadecenoyl-CoA = 1'-[1,2-di-(9Z,12Z-octadecadienoyl)-sn-glycero-3-phospho]-3'-[1-(9Z,12Z-octadecadienoyl)-2-(9Z-octadecenoyl)-sn-glycero-3-phospho]-glycerol + CoA [RHEA:43676]
  1'-[1,2-di-(9Z,12Z-octadecadienoyl)-sn-glycero-3-phospho]-3'-[1-(9Z,12Z-octadecadienoyl)-sn-glycero-3-phospho]-glycerol + (9Z,12Z)-octadecadienoyl-CoA = 1',3'-bis-[1,2-di-(9Z,12Z-octadecadienoyl)-sn-glycero-3-phospho]-glycerol + CoA [RHEA:43672]
  1'-[1,2-di-(9Z,12Z-octadecadienoyl)-sn-glycero-3-phospho]-3'-[1-(9Z,12Z-octadecadienoyl)-sn-glycero-3-phospho]-glycerol + hexadecanoyl-CoA = 1'-[1,2-di-(9Z,12Z-octadecadienoyl)-sn-glycero-3-phospho]-3'-[1-(9Z,12Z-octadecadienoyl)-2-hexadecanoyl-sn-glycero-3-phospho]-glycerol + CoA [RHEA:43680]
Member: carnitine O-octanoyltransferase (EC 2.3.1.137). Genes: Crot (MELMEL_R12083, A0A7K4PV94)
  octanoyl-CoA + (R)-carnitine = O-octanoyl-(R)-carnitine + CoA [RHEA:17177]
  4,8-dimethylnonanoyl-CoA + (R)-carnitine = O-4,8-dimethylnonanoyl-(R)-carnitine + CoA [RHEA:44860]
Other members. Genes: Hsd17b4 (MELMEL_R11763, A0A7K4PPA3)
